Biotin biosynthesis in Pseudoxanthomonas broegbernensis

Class: Cofactor biosynthesis. Proteins placed by automatic annotation (unreviewed entries).

Sub-pathway: 7,8-diaminononanoate from 8-amino-7-oxononanoate (SAM route)
Step 1 of 1: adenosylmethionine--8-amino-7-oxononanoate transaminase (EC 2.6.1.62). Genes: bioA (B1992_08085, A0A7V8GMQ7)
  (8S)-8-amino-7-oxononanoate + S-adenosyl-L-methionine = S-adenosyl-4-methylsulfanyl-2-oxobutanoate + (7R,8S)-7,8-diammoniononanoate [RHEA:16861]

Sub-pathway: biotin from 7,8-diaminononanoate
Step 1 of 2: dethiobiotin synthase (EC 6.3.3.3). Genes: bioD (B1992_06970, A0A7V8K754)
  (7R,8S)-7,8-diammoniononanoate + CO2 + ATP = (4R,5S)-dethiobiotin + ADP + phosphate + 3 H(+) [RHEA:15805]
Step 2 of 2: biotin synthase (EC 2.8.1.6). Genes: bioB (B1992_05790, A0A7V8GN56)
  (4R,5S)-dethiobiotin + (sulfur carrier)-SH + 2 reduced [2Fe-2S]-[ferredoxin] + 2 S-adenosyl-L-methionine = (sulfur carrier)-H + biotin + 2 5'-deoxyadenosine + 2 L-methionine + 2 oxidized [2Fe-2S]-[ferredoxin] [RHEA:22060]

Not placed at a step:
Member: malonyl-[acyl-carrier protein] O-methyltransferase (EC 2.1.1.197). Genes: bioC (B1992_05805, A0A7V8GN63)
  malonyl-[ACP] + S-adenosyl-L-methionine = malonyl-[ACP] methyl ester + S-adenosyl-L-homocysteine [RHEA:17105]
Member: 8-amino-7-oxononanoate synthase (EC 2.3.1.47). Genes: bioF (B1992_05795, A0A7V8GN50)
  6-carboxyhexanoyl-[ACP] + L-alanine + H(+) = (8S)-8-amino-7-oxononanoate + holo-[ACP] + CO2 [RHEA:42288]
Member: pimeloyl-[acyl-carrier protein] methyl ester esterase (EC 3.1.1.85). Genes: bioH (B1992_05800, A0A7V8GNA6)
  6-carboxyhexanoyl-[ACP] methyl ester + H2O = 6-carboxyhexanoyl-[ACP] + methanol + H(+) [RHEA:42700]
